MapMan bin: Vesicle trafficking > post-Golgi trafficking > clathrin coated vesicle (CCV) machinery > CCV accessory factor activities > adaptor protein (ECA1/2)
Species: Chenopodium quinoa
Database: MapMan bin assignment (PLAZA 5.0)
Identifier: 22.3.1.8.2
Parent bin: Vesicle trafficking > post-Golgi trafficking > clathrin coated vesicle (CCV) machinery > CCV accessory factor activities

Genes assigned to this bin (5):
AUR62004783, AUR62014172, AUR62021348, LOC110681677, LOC110692306
